# Peroxisome - Myxococcus faecalis
KEGG pathway mfae04146
Organism: Myxococcus faecalis (Prokaryotes > Bacteria > Myxococcota > Myxococcus)
Projected from a reference pathway through KEGG orthologs, so not all of it need apply to this organism.
Only part of this genome's gene assignments is listed here.
Class: Cellular Processes > Transport and catabolism

Genes:
icd (VZP55_30820): isocitrate dehydrogenase [K00031; EC 1.1.1.42]
mvk (VZP55_24555): mevalonate kinase [K00869; EC 2.7.1.36]
VZP55_08580: AMP-binding protein [K01897; EC 6.2.1.3]
VZP55_33245: AMP-binding protein [K01897; EC 6.2.1.3]
VZP55_35940: long-chain fatty acid--CoA ligase [K01897; EC 6.2.1.3]
nudC (VZP55_08120): NAD+ diphosphatase [K03426; EC 3.6.1.22]
